EMBL GEMs Nostoc piscinale CENA21: Purine and Pyrimidine Biosynthesis
Organism: Nostoc piscinale CENA21
19 reactions and 20 genes.
The model file names no subsystems; reactions are grouped by the subsystem or pathway that their identifiers have in BiGG, VMH, KEGG or MetaCyc, so a group may be only a fragment of its pathway.

1. Adenylosuccinate synthase (ADSS), EC 6.3.4.4
   L-Aspartate + GTP + IMP => N6-(1,2-Dicarboxyethyl)-AMP + GDP + 2 H+ + Phosphate  (cytosol)
   Genes: WP_062295241.1

2. Adenylsuccinate lyase (ADSL1r), EC 4.3.2.2
   N6-(1,2-Dicarboxyethyl)-AMP <=> AMP + Fumarate  (cytosol)
   Genes: WP_062294745.1

3. Adenylosuccinate lyase (ADSL2r), EC 4.3.2.2
   (S)-2-[5-Amino-1-(5-phospho-D-ribosyl)imidazole-4-carboxamido]succinate <=> 5-Amino-1-(5-Phospho-D-ribosyl)imidazole-4-carboxamide + Fumarate  (cytosol)
   Genes: WP_062294745.1

4. Phosphoribosylaminoimidazolecarboxamide formyltransferase (AICART), EC 2.1.2.3
   10-Formyltetrahydrofolate + 5-Amino-1-(5-Phospho-D-ribosyl)imidazole-4-carboxamide <=> 5-Formamido-1-(5-phospho-D-ribosyl)imidazole-4-carboxamide + 5,6,7,8-Tetrahydrofolate  (cytosol)

5. Phosphoribosylglycinamide formyltransferase (GARFT), EC 2.1.2.2
   10-Formyltetrahydrofolate + N1-(5-Phospho-D-ribosyl)glycinamide <=> N2-Formyl-N1-(5-phospho-D-ribosyl)glycinamide + H+ + 5,6,7,8-Tetrahydrofolate  (cytosol)
   Genes: WP_062287137.1 or WP_062288140.1

6. Phosphoribosylformylglycinamidine synthase (PRFGS), EC 6.3.5.3
   ATP + N2-Formyl-N1-(5-phospho-D-ribosyl)glycinamide + L-Glutamine + H2O => ADP + 2-(Formamido)-N1-(5-phospho-D-ribosyl)acetamidine + L-Glutamate + H+ + Phosphate  (cytosol)
   Genes: WP_083468938.1

7. Aspartate carbamoyltransferase (ASPCT), EC 2.1.3.2
   L-Aspartate + Carbamoyl phosphate => N-Carbamoyl-L-aspartate + H+ + Phosphate  (cytosol)

8. Dihydroorotase (DHORTS), EC 3.5.2.3
   (S)-Dihydroorotate + H2O <=> N-Carbamoyl-L-aspartate + H+  (cytosol)
   Genes: WP_062289203.1 or WP_062295177.1 or WP_062296583.1

9. CTP synthase (glutamine) (CTPS2), EC 6.3.4.2
   ATP + L-Glutamine + H2O + UTP => ADP + CTP + L-Glutamate + 2 H+ + Phosphate  (cytosol)
   Genes: WP_062290834.1

10. Dihydoorotic acid dehydrogenase  irreversible (DHORDi), EC 1.3.99.11
   (S)-Dihydroorotate + O2 => Hydrogen peroxide + Orotate  (cytosol)
   Genes: WP_062294970.1

11. Orotate phosphoribosyltransferase (ORPT), EC 2.4.2.10
   Orotidine 5'-phosphate + Diphosphate <=> Orotate + 5-Phospho-alpha-D-ribose 1-diphosphate  (cytosol)
   Genes: WP_062289238.1

12. Glutamine phosphoribosyldiphosphate amidotransferase (GLUPRT), EC 2.4.2.14
   L-Glutamine + H2O + 5-Phospho-alpha-D-ribose 1-diphosphate => L-Glutamate + Diphosphate + 5-Phospho-beta-D-ribosylamine  (cytosol)
   Genes: WP_062297643.1

13. Phosphoribosylglycinamide synthase (PRAGSr), EC 6.3.4.13
   ATP + Glycine + 5-Phospho-beta-D-ribosylamine <=> ADP + N1-(5-Phospho-D-ribosyl)glycinamide + H+ + Phosphate  (cytosol)
   Genes: WP_062295026.1

14. GAR transformylase-T (GART), EC 2.1.2.-
   ATP + Formate + N1-(5-Phospho-D-ribosyl)glycinamide => ADP + N2-Formyl-N1-(5-phospho-D-ribosyl)glycinamide + H+ + Phosphate  (cytosol)
   Genes: WP_062287137.1

15. IMP dehydrogenase (IMPD), EC 1.1.1.205
   H2O + IMP + NAD+ => H+ + NADH + Xanthosine 5'-phosphate  (cytosol)
   Genes: WP_062287522.1 or WP_062288756.1 or WP_062294917.1 or WP_062298361.1

16. GMP synthase (GMPS), EC 6.3.5.2
   ATP + Ammonium + Xanthosine 5'-phosphate => AMP + GMP + 2 H+ + Diphosphate  (cytosol)
   Genes: WP_062289015.1

17. GMP synthase (GMPS2), EC 6.3.5.2
   ATP + L-Glutamine + H2O + Xanthosine 5'-phosphate => AMP + L-Glutamate + GMP + 2 H+ + Diphosphate  (cytosol)
   Genes: WP_062289015.1

18. Orotidine-5'-phosphate decarboxylase (OMPDC), EC 4.1.1.23
   H+ + Orotidine 5'-phosphate => CO2 + UMP  (cytosol)
   Genes: WP_062292648.1

19. Phosphoribosylaminoimidazolesuccinocarboxamide synthase (PRASCSi), EC 6.3.2.6
   5-amino-1-(5-phospho-D-ribosyl)imidazole-4-carboxylate + L-Aspartate + ATP => (S)-2-[5-Amino-1-(5-phospho-D-ribosyl)imidazole-4-carboxamido]succinate + ADP + H+ + Phosphate  (cytosol)
   Genes: WP_062294319.1

Genes: WP_062294745.1, WP_062295241.1, WP_062290834.1, WP_062294970.1, WP_062289203.1, WP_062295177.1, WP_062296583.1, WP_062287137.1, WP_062288140.1, WP_062297643.1, WP_062289015.1, WP_062287522.1, WP_062288756.1, WP_062294917.1, WP_062298361.1, WP_062292648.1, WP_062289238.1, WP_062295026.1, WP_062294319.1, WP_083468938.1